A KEGG organism pathway
Organism: Pteronotus mesoamericanus (Parnell's mustached bat) (Eukaryotes > Animals > Mammals > Chiroptera)
Derived from the reference map by orthology, which does not show that the pathway is active here.

## Interactions and regulation (reference wiring, genes placed by orthology)
  Key: -> activation, -| inhibition, => induced expression, =| repressed expression, --- binding, -+- dissociation, ..> indirect effect, -/- lost interaction, ... state change.
  HSPB1 -| NFKB1/RELA (indirect effect)
  GNA11 group (GNA11, GNA14, GNA15, 129078244 [GNAQ]) -> PLCB2 group (PLCB2, PLCB3, PLCB4, PLCB1) (indirect effect)
  PLCB2 group -> PRKCA/PRKCB/PRKCG via Diacylglycerol
  GNAS/GNAL/129070597 [GNAS] -> ADCY1 (indirect effect)
  IL1B -> IL1R1/IL1R2
  IL1R1/IL1R2 -> NFKB1/RELA (indirect effect)
  the complex of CD14 + TLR2/TLR4 -> NFKB1/RELA (indirect effect)
  ITGB2/ITGAM -> PIK3R3 group (PIK3R3, PIK3R1, PIK3R2, PIK3CD, PIK3CA, PIK3CB)
  PIK3R3 group -> Hydrogen peroxide (indirect effect)
  PRDX1/129073476 [PRDX1] -| Hydrogen peroxide
  SERPINB3 group (SERPINB3, SERPINB13, SERPINB10, 129085548 [SERPINB]) -| 129074070 [CTSG]/129074071 [CTSG]

## Genes
  PIK3CD (129075675): phosphatidylinositol 4,5-bisphosphate 3-kinase catalytic subunit delta isoform isoform X1 [K00922; EC 2.7.1.153]
  PIK3CA (129076577): phosphatidylinositol 4,5-bisphosphate 3-kinase catalytic subunit alpha isoform [K00922; EC 2.7.1.153]
  PIK3CB (129088291): phosphatidylinositol 4,5-bisphosphate 3-kinase catalytic subunit beta isoform [K00922; EC 2.7.1.153]
  129074070: cathepsin G-like [K01319; EC 3.4.21.20]
  129074071: cathepsin G-like [K01319; EC 3.4.21.20]
  ARG2 (129065946): arginase-2, mitochondrial isoform X1 [K01476; EC 3.5.3.1]
  ARG1 (129067776): arginase-1 [K01476; EC 3.5.3.1]
  CASP3 (129064891): caspase-3 isoform X1 [K02187; EC 3.4.22.56]
  NFKB1 (129085322): nuclear factor NF-kappa-B p105 subunit isoform X1 [K02580]
  PIK3R3 (129069407): phosphatidylinositol 3-kinase regulatory subunit gamma isoform X1 [K02649]
  PIK3R1 (129074590): phosphatidylinositol 3-kinase regulatory subunit alpha isoform X1 [K02649]
  PIK3R2 (129074969): phosphatidylinositol 3-kinase regulatory subunit beta [K02649]
  PRKCA (129070225): protein kinase C alpha type [K02677; EC 2.7.11.13]
  TNF (129066972): tumor necrosis factor [K03156]
  C8A (129070697): complement component C8 alpha chain isoform X1 [K03997]
  C8B (129070709): complement component C8 beta chain [K03998]
  C8G (129079153): complement component C8 gamma chain [K03999]
  C9 (129079002): complement component C9 isoform X1 [K04000]
  PRKACA (129061554): cAMP-dependent protein kinase catalytic subunit alpha [K04345; EC 2.7.11.11]
  PRKACB (129065641): cAMP-dependent protein kinase catalytic subunit beta isoform X1 [K04345; EC 2.7.11.11]
  IL1R1 (129074255): interleukin-1 receptor type 1 isoform X1 [K04386]
  IL1R2 (129074243): interleukin-1 receptor type 2 [K04387]
  CD14 (129066417): monocyte differentiation antigen CD14 [K04391]
  HSPB1 (129083795): heat shock protein beta-1 [K04455]
  IL1B (129072126): interleukin-1 beta [K04519]
  GNAS (129070595): guanine nucleotide-binding protein G(s) subunit alpha isoforms XLas isoform X1 [K04632]
  129070597: neuroendocrine secretory protein 55-like [K04632]
  GNAL (129081669): guanine nucleotide-binding protein G(olf) subunit alpha isoform X1 [K04633]
  129078244: guanine nucleotide-binding protein G(q) subunit alpha [K04634]
  GNA11 (129074308): guanine nucleotide-binding protein subunit alpha-11 [K04635]
  GNA14 (129078245): guanine nucleotide-binding protein subunit alpha-14 [K04636]
  GNA15 (129074287): guanine nucleotide-binding protein subunit alpha-15 [K04637]
  IFNG (129076046): interferon gamma [K04687]
  RELA (129068571): transcription factor p65 [K04735]
  IL6 (129063428): interleukin-6 [K05405]
  IL12A (129073129): LOW QUALITY PROTEIN: interleukin-12 subunit alpha [K05406]
  IL12B (129066360): interleukin-12 subunit beta [K05425]
  CSF2 (129066446): granulocyte-macrophage colony-stimulating factor [K05427]
  IL10 (129062079): interleukin-10 [K05443]
  129083870: C-X-C motif chemokine 1/2/3 [K05505]
  129083875: C-X-C motif chemokine 1/2/3 [K05505]
  129083885: C-X-C motif chemokine 1/2/3 [K05505]
  LAMC1 (129081987): laminin subunit gamma-1 [K05635]
  LAMB1 (129063288): laminin subunit beta-1 [K05636]
  LAMA2 (129067768): laminin subunit alpha-2 [K05637]
  LAMA1 (129081686): laminin subunit alpha-1 [K05637]
  ACTN1 (129065941): alpha-actinin-1 isoform X1 [K05699]
  ACTN4 (129083237): alpha-actinin-4 isoform X1 [K05699]
  VCL (129069862): vinculin isoform X1 [K05700]
  FN1 (129080366): fibronectin isoform X1 [K05717]
  PTK2 (129084348): focal adhesion kinase 1 isoform X1 [K05725; EC 2.7.10.2]
  PLCB2 (129064066): 1-phosphatidylinositol 4,5-bisphosphate phosphodiesterase beta-2 [K05858; EC 3.1.4.11]
  PLCB3 (129068613): 1-phosphatidylinositol 4,5-bisphosphate phosphodiesterase beta-3 [K05858; EC 3.1.4.11]
  PLCB4 (129070855): 1-phosphatidylinositol 4,5-bisphosphate phosphodiesterase beta-4 isoform X1 [K05858; EC 3.1.4.11]
  PLCB1 (129070857): 1-phosphatidylinositol 4,5-bisphosphate phosphodiesterase beta-1 isoform X1 [K05858; EC 3.1.4.11]
  COL1A2 (129062886): collagen alpha-2(I) chain [K06236]
  COL1A1 (129080225): collagen alpha-1(I) chain [K06236]
  COL4A2 (129071213): collagen alpha-2(IV) chain [K06237]
  COL4A1 (129071214): collagen alpha-1(IV) chain [K06237]
  COL4A5 (129076186): collagen alpha-5(IV) chain [K06237]
  129076222: LOW QUALITY PROTEIN: collagen alpha-6(IV) chain-like [K06237]
  COL4A3 (129080301): collagen alpha-3(IV) chain [K06237]
  COL4A4 (129080303): collagen alpha-4(IV) chain [K06237]
  LAMA5 (129073871): laminin subunit alpha-5 [K06240]
  LAMA3 (129078645): laminin subunit alpha-3 isoform X1 [K06240]
  LAMA4 (129067709): laminin subunit alpha-4 isoform X1 [K06241]
  LAMB2 (129087768): laminin subunit beta-2 [K06243]
  LAMB3 (129062332): laminin subunit beta-3 [K06244]
  LAMB4 (129063394): laminin subunit beta-4 [K06245]
  LAMC2 (129081875): laminin subunit gamma-2 [K06246]
  LAMC3 (129079570): laminin subunit gamma-3 [K06247]
  129062461: T-cell surface glycoprotein CD1 [K06448]
  129062467: T-cell surface glycoprotein CD1 [K06448]
  129080417: T-cell surface glycoprotein CD1 [K06448]
  129088157: T-cell surface glycoprotein CD1 [K06448]
  ITGAM (129078002): integrin alpha-M [K06461]
  ITGB2 (129075119): integrin beta-2 [K06464]
  129064951: immunoglobulin heavy chain [K06856]
  RAB5A (129088376): ras-related protein Rab-5A [K07887]
  129075760: ras-related protein Rab-5B [K07888]
  RAB5B (129075761): ras-related protein Rab-5B [K07888]
  RAB5C (129086904): ras-related protein Rab-5C isoform X1 [K07889]
  RAB7A (129081803): ras-related protein Rab-7a [K07897; EC 3.6.5.2]
  RAB7B (129062456): ras-related protein Rab-7b [K07898]
  ADCY1 (129068928): adenylate cyclase type 1 [K08041; EC 4.6.1.1]
  CXCL8 (129083830): interleukin-8 [K10030]
  TLR2 (129061625): toll-like receptor 2 [K10159]
  TLR4 (129079317): toll-like receptor 4 [K10160]
  MUC2 (129068443): LOW QUALITY PROTEIN: mucin-2 [K10955]
  NOS2 (129070278): nitric oxide synthase, inducible isoform X1 [K13241; EC 1.14.13.39]
  PRDX1 (129069397): peroxiredoxin-1 [K13279; EC 1.11.1.24]
  129073476: peroxiredoxin-1-like [K13279; EC 1.11.1.24]
  TGFB1 (129076675): transforming growth factor beta-1 proprotein [K13375]
  TGFB2 (129072973): transforming growth factor beta-2 proprotein isoform X1 [K13376]
  TGFB3 (129065729): transforming growth factor beta-3 proprotein [K13377]
  SERPINB3 (129078600): serpin B3 [K13963]
  SERPINB13 (129078911): serpin B13 isoform X1 [K13963]
  SERPINB10 (129078915): serpin B10 [K13963]
  129085548: serpin B6-like [K13963]
  PRKCB (129076731): protein kinase C beta type isoform X1 [K19662; EC 2.7.11.13]
  PRKCG (129081586): protein kinase C gamma type isoform X1 [K19663; EC 2.7.11.13]
  COL3A1 (129061651): collagen alpha-1(III) chain [K19720]

Name of this pathway: Amoebiasis - Pteronotus mesoamericanus (Parnell's mustached bat)
KEGG pathway ppam05146
Class: Human Diseases > Infectious disease: parasitic
